Organism: Brassica oleracea
Source: MapMan bin assignment (PLAZA 5.0)

Genes assigned to this bin (76):
BolC1t02029H, BolC1t04192H, BolC1t04260H, BolC1t04444H, BolC1t04521H, BolC1t05263H, BolC1t05623H, BolC1t05869H, BolC2t06249H, BolC2t06903H, BolC2t07607H, BolC3t13164H, BolC3t13520H, BolC3t14265H, BolC3t14540H, BolC3t14591H, BolC3t15460H, BolC3t16297H, BolC3t16493H, BolC3t16812H, BolC3t17184H, BolC3t17324H, BolC3t17810H, BolC3t18293H, BolC3t18296H,
BolC3t18299H, BolC3t18586H, BolC4t21655H, BolC4t22922H, BolC4t22943H, BolC4t23093H, BolC4t23213H, BolC4t23787H, BolC4t25679H, BolC4t26299H, BolC4t26301H, BolC4t27717H, BolC5t29098H, BolC5t30542H, BolC5t31565H, BolC5t31909H, BolC5t33026H, BolC5t34192H, BolC5t34236H, BolC5t34740H, BolC5t35062H, BolC6t35483H, BolC6t35778H, BolC6t35779H, BolC6t37143H,
BolC6t38883H, BolC6t39102H, BolC6t39248H, BolC7t40525H, BolC7t41417H, BolC7t42098H, BolC7t42099H, BolC7t42101H, BolC7t42102H, BolC7t42104H, BolC7t42106H, BolC7t42107H, BolC7t43071H, BolC7t44699H, BolC7t45187H, BolC7t45544H, BolC8t49614H, BolC8t49974H, BolC8t50261H, BolC8t50339H, BolC8t51475H, BolC8t51787H, BolC9t54420H, BolC9t57695H, BolC9t58660H,
BolC9t59280H

MapMan bin: RNA biosynthesis > transcriptional regulation > transcription factor (C3H-ZF)
Identifier: 15.5.16
Parent bin: RNA biosynthesis > transcriptional regulation
